Organism: Atta colombica. Proteins placed by automatic annotation (unreviewed entries).

Sub-pathway: sn-glycerol 3-phosphate from glycerol
Step 1 of 1: glycerol kinase (EC 2.7.1.30). Genes: ALC53_10682 (A0A151I082), ALC53_13728 (A0A195AUG5)
  glycerol + ATP = sn-glycerol 3-phosphate + ADP + H(+) [RHEA:21644]

Not placed at a step:
Other members. Genes: ALC53_07189 (A0A195BCV5)

Pathway: glycerol degradation via glycerol kinase pathway (polyol metabolism) in Atta colombica.
